Beta-alanine metabolism in Corynebacterium aurimucosum ATCC 700975
Subsystem of AGORA2 Corynebacterium aurimucosum ATCC 700975, a genome-scale metabolic model of Corynebacterium aurimucosum ATCC 700975, version 2.01. It holds 4 reactions and 6 genes.

1. 3-Hydroxyisobutyryl-Coenzyme A Hydrolase, EC 3.1.2.4
   3-hydroxypropanoyl-CoA(4-) + Water -> 3-hydroxypropionate + Coenzyme A + proton  (cytosol)
   Genes: g.2212.peg.2105 or g.2212.peg.2537
   MetaNetX MNXR160

2. Aminobutyraldehyde Dehydrogenase, EC 1.2.1.-, 1.2.1.19, 1.2.1.3
   4-Aminobutanal + Water + Nicotinamide adenine dinucleotide -> 4-Aminobutanoate + 2 proton + Nicotinamide adenine dinucleotide - reduced  (cytosol)
   Genes: (g.2212.peg.2300 or g.2212.peg.1211 or g.2212.peg.1300) or g.2212.peg.1311
   Rhea 19108; KEGG R02549; MetaNetX MNXR95191

3. 4-Aminobutyraldehyde:nad[c]+ oxidoreductase, EC 1.2.1.3
   4-Aminobutanal + Water + Nicotinamide adenine dinucleotide phosphate <-> 4-Aminobutanoate + 2 proton + Nicotinamide adenine dinucleotide phosphate - reduced  (cytosol)
   Genes: g.2212.peg.2300 or g.2212.peg.1300 or g.2212.peg.1211
   MetaNetX MNXR14923

4. Beta-Aminopropion Aldehyde:NAD+ Oxidoreductase
   beta-Aminopropion aldehyde + Water + Nicotinamide adenine dinucleotide -> beta-alanine + 2 proton + Nicotinamide adenine dinucleotide - reduced  (cytosol)
   Genes: g.2212.peg.1211 or g.2212.peg.1300 or g.2212.peg.2300
   MetaNetX MNXR95891

Genes: g.2212.peg.2105, g.2212.peg.2537, g.2212.peg.2300, g.2212.peg.1211, g.2212.peg.1300, g.2212.peg.1311